Methylglyoxal degradation in Methylotenera oryzisoli

Class: Secondary metabolite metabolism. Proteins placed by automatic annotation (unreviewed entries).

Sub-pathway: (R)-lactate from methylglyoxal
Step 1 of 2: lactoylglutathione lyase (EC 4.4.1.5). Genes: gloA (C3Y98_09930, A0A4Y9VQD8)
  (R)-S-lactoylglutathione = methylglyoxal + glutathione [RHEA:19069]
Step 2 of 2: hydroxyacylglutathione hydrolase (EC 3.1.2.6). Genes: gloB (C3Y98_02045, A0A4Y9VU96)
  an S-(2-hydroxyacyl)glutathione + H2O = a 2-hydroxy carboxylate + glutathione + H(+) [RHEA:21864]
